Organism: Spirosoma terrae. Proteins placed by automatic annotation (unreviewed entries).

Sub-pathway: L-alanine and anthranilate from L-kynurenine
Step 1 of 1: kynureninase (EC 3.7.1.3). Genes: kynU (GK108_13415, A0A6L9L5N2)
  L-kynurenine + H2O = anthranilate + L-alanine + H(+) [RHEA:16813]
  3-hydroxy-L-kynurenine + H2O = 3-hydroxyanthranilate + L-alanine + H(+) [RHEA:25143]

Pathway: L-kynurenine degradation (amino-acid degradation) in Spirosoma terrae.
